Mucin type O-glycan biosynthesis - Anopheles maculipalpis
KEGG pathway amap00512
Organism: Anopheles maculipalpis (Eukaryotes > Animals > Insects > Diptera)
Genes are placed on KEGG's reference pathway by orthology. The organism may not use every step.
Only part of this genome's gene assignments is listed here.
Class: Metabolism > Glycan biosynthesis and metabolism

O-glycans are a class of glycans that modify serine or threonine residues of proteins. Biosynthesis of O-glycans starts from the transfer of N-acetylgalactosamine (GalNAc) to serine or threonine. The first GalNAc may be extended with sugars including galactose, N-acetylglucosamine, fucose, or sialic acid, but not mannose, glucose, or xylose. Depending on the sugars added, there are four common O-glycan core structures, cores 1 through 4, and an additional four, cores 5 though 8. Mucins are highly O-glycosylated glycoproteins ubiquitous in mucous secretions on cell surfaces and in body fluids. Mucin O-glycans can be branched, and many sugars or groups of sugars are antigenic. Important modifications of mucin O-glycans include O-acetylation of sialic acid and O-sulfation of galactose and N-acetylglucosamine.

## Reactions
- [Protein]-L-serine + UDP-N-acetyl-D-galactosamine => Tn antigen. UDP-N-acetyl-D-galactosamine + [Protein]-L-serine <=> UDP + Tn antigen (R05907, EC 2.4.1.41). Catalysed by polypeptide N-acetylgalactosaminyltransferase: Pgant7 (126556638), Pgant35A (126557335), 126557446, 126557466, Pgant1 (126561859), Pgant3 (126564261), Pgant5 (126564278), Pgant2 (126564349), 126568010, 126568017, 126568025, 126568027, 126568036, 126568064, 126568066, 126568243, 126568690.
- Tn antigen => Thomsen-Friedenreich antigen. UDP-D-galactose + Tn antigen <=> UDP + Thomsen-Friedenreich antigen (R05908, EC 2.4.1.122). Catalysed by glycoprotein-N-acetylgalactosamine 3-beta-galactosyltransferase: 126559934, 126564760.
